RNA polymerase in Salimicrobium jeotgali MJ3

Genome GCF_001685435.2 (Bacilli); 10 of 16 orthologous groups present.

- RpoA, DNA-directed RNA polymerase, alpha subunit/40 kD subunit (COG0202): AAV35_RS13050 (WP_008592576.1, 314 aa)
- RpoB, DNA-directed RNA polymerase, beta subunit/140 kD subunit (COG0085): AAV35_RS13225 (WP_040609917.1, 1175 aa)
- RpoC, DNA-directed RNA polymerase, beta' subunit/160 kD subunit (COG0086): AAV35_RS13220 (WP_008592509.1, 1202 aa)
- RpoD, DNA-directed RNA polymerase, sigma subunit (sigma70/sigma32) (COG0568): AAV35_RS05540 (WP_008588808.1, 375 aa)
- RpoE, DNA-directed RNA polymerase specialized sigma subunit, sigma24 family (COG1595): AAV35_RS00490 (WP_008591643.1, 167 aa), AAV35_RS03140 (WP_008586966.1, 149 aa), AAV35_RS03145 (WP_008586968.1, 166 aa), AAV35_RS03885 (WP_008587283.1, 161 aa), AAV35_RS08280 (WP_008589461.1, 186 aa), AAV35_RS12470 (WP_008591105.1, 187 aa), AAV35_RS13270 (WP_008592487.1, 211 aa)
- RpoE, DNA-directed RNA polymerase, delta subunit (COG3343): AAV35_RS02205 (WP_008590501.1, 183 aa)
- RpoEps, DNA-dependent RNA polymerase auxiliary subunit epsilon (COG5503): AAV35_RS07805 (WP_008589650.1, 69 aa)
- RpoN, DNA-directed RNA polymerase specialized sigma subunit, sigma54 homolog (COG1508): AAV35_RS08985 (WP_008589955.1, 415 aa)
- RpoZ, DNA-directed RNA polymerase, subunit K/omega (COG1758): AAV35_RS07420 (WP_008589805.1, 75 aa)
- FliA, DNA-directed RNA polymerase specialized sigma subunit (COG1191): AAV35_RS04480 (WP_008590917.1, 191 aa), AAV35_RS07045 (WP_008587854.1, 257 aa), AAV35_RS09825 (WP_008592200.1, 245 aa), AAV35_RS11850 (WP_008591080.1, 260 aa)
Not found in this genome: RpoF (COG1460), RPB5 (COG2012), RPB7 (COG1095), RPB9 (COG1594), RPB11 (COG1761), RPC10 (COG1996)
